Pathway: Ether lipid metabolism - Pectobacterium aroidearum
KEGG pathway pari00565
Organism: Pectobacterium aroidearum (Prokaryotes > Bacteria > Enterobacteria > Pectobacterium)
Projected from a reference pathway through KEGG orthologs, so not all of it need apply to this organism.
Class: Metabolism > Lipid metabolism

## Reactions
O-1-Alk-1-enyl-2-acyl-sn-glycero-3-phosphoethanolamine => 1-(1-Alkenyl)-sn-glycero-3-phosphoethanolamine. O-1-Alk-1-enyl-2-acyl-sn-glycero-3-phosphoethanolamine + H2O <=> 1-(1-Alkenyl)-sn-glycero-3-phosphoethanolamine + Carboxylate (R07379, EC 3.1.1.4). Catalysed by phospholipase A1/A2: pldA (I2D83_01470).
1-Radyl-2-acyl-sn-glycero-3-phosphocholine => 1-Organyl-2-lyso-sn-glycero-3-phosphocholine. 1-Radyl-2-acyl-sn-glycero-3-phosphocholine + H2O <=> 1-Organyl-2-lyso-sn-glycero-3-phosphocholine + Carboxylate (R07387, EC 3.1.1.4). Catalysed by phospholipase A1/A2: pldA.
